MAP kinase activation

Organism: Mus musculus
Source: Reactome R-MMU-450294; GO: stress-activated MAPK cascade (GO:0051403)

Inferred computationally, by protein orthology, from the curated human pathway; names of forms and residue numbers follow that pathway's proteins.

Parent pathway: MyD88 cascade initiated on plasma membrane; Toll Like Receptor 3 (TLR3) Cascade; TRAF6 mediated induction of NFkB and MAP kinases upon TLR7/8 or 9 activation; MyD88:MAL(TIRAP) cascade initiated on plasma membrane; TRIF (TICAM1)-mediated TLR4 signaling; Interleukin-17 signaling
Sub-pathways:
- activated TAK1 mediates p38 MAPK activation
- MAPK targets/ Nuclear events mediated by MAP kinases
- MAP3K8 (TPL2)-dependent MAPK1/3 activation
- JNK (c-Jun kinases) phosphorylation and activation mediated by activated human TAK1

PMID: 11242034, 19196711, 17637696, 11861597

Participating genes (sub-pathways included) (58): Atf1, Atf2, Chuk, Creb1, Cul1, Dusp3, Dusp4, Dusp6, Dusp7, Fbxw11, Fos, Ikbkb, Ikbkg, Irak1, Irak2, Jun, Map2k3, Map2k4, Map2k6, Map2k7, Map3k7, Map3k8, Mapk1, Mapk10, Mapk11, Mapk14, Mapk3, Mapk7, Mapk8, Mapk9, Mapkapk2, Mapkapk3, Nfkb1, Nod1, Nod2, Ppp2ca, Ppp2cb, Ppp2r1a, Ppp2r1b, Ppp2r5d, Ripk2, Rps27a, Rps6ka1, Rps6ka2, Rps6ka3, Rps6ka5, Skp1, Tab1, Tab2, Tab3, Tnip2, Traf6, Uba52, Ubb, Ubc, Ube2n, Ube2v1, Vrk3